Nucleotide metabolism > purines > ribonucleotide (RN) anabolism
Solanum tuberosum, MapMan bin assignment (PLAZA 5.0)

Identifier: 6.1.1
Parent bin: Nucleotide metabolism > purines
Child terms with annotated genes: Nucleotide metabolism > purines > ribonucleotide (RN) anabolism > phosphoribosyldiphosphate 5-amidotransferase (2); Nucleotide metabolism > purines > ribonucleotide (RN) anabolism > adenylosuccinate synthase (2); Nucleotide metabolism > purines > ribonucleotide (RN) anabolism > glycinamide RN synthetase (GARS) (1); Nucleotide metabolism > purines > ribonucleotide (RN) anabolism > glycinamide RN transformylase (1); Nucleotide metabolism > purines > ribonucleotide (RN) anabolism > formylglycinamidine RN synthase (2); Nucleotide metabolism > purines > ribonucleotide (RN) anabolism > aminoimidazole RN synthase (2); Nucleotide metabolism > purines > ribonucleotide (RN) anabolism > aminoimidazole RN carboxylase (2); Nucleotide metabolism > purines > ribonucleotide (RN) anabolism > N-succinyl 5-aminoimidazole-4-carboxamide RN synthase (1); Nucleotide metabolism > purines > ribonucleotide (RN) anabolism > adenylosuccinate lyase (1); Nucleotide metabolism > purines > ribonucleotide (RN) anabolism > bifunctional 5-aminoimidazole-4-carboxamide RN transformylase and IMP cyclohydrolase (1)

Nucleotide metabolism > purines > ribonucleotide (RN) anabolism > phosphoribosyldiphosphate 5-amidotransferase (2):
LOC102598888 PGSC0003DMG400038943

Nucleotide metabolism > purines > ribonucleotide (RN) anabolism > adenylosuccinate synthase (2):
LOC102590319 LOC102587028

Nucleotide metabolism > purines > ribonucleotide (RN) anabolism > glycinamide RN synthetase (GARS) (1):
- LOC102587923 (phosphoribosylamine--glycine ligase)

Nucleotide metabolism > purines > ribonucleotide (RN) anabolism > glycinamide RN transformylase (1):
- PGSC0003DMG400013269

Nucleotide metabolism > purines > ribonucleotide (RN) anabolism > formylglycinamidine RN synthase (2):
- PGSC0003DMG400025849
- LOC102587455 (probable phosphoribosylformylglycinamidine synthase, chloroplastic/mitochondrial)

Nucleotide metabolism > purines > ribonucleotide (RN) anabolism > aminoimidazole RN synthase (2):
- PGSC0003DMG400023032
- PGSC0003DMG400027622

Nucleotide metabolism > purines > ribonucleotide (RN) anabolism > aminoimidazole RN carboxylase (2):
LOC102597319 PGSC0003DMG400002182

Nucleotide metabolism > purines > ribonucleotide (RN) anabolism > N-succinyl 5-aminoimidazole-4-carboxamide RN synthase (1):
- LOC102590549 (phosphoribosylaminoimidazole-succinocarboxamide synthase, chloroplastic)

Nucleotide metabolism > purines > ribonucleotide (RN) anabolism > adenylosuccinate lyase (1):
LOC102585452

Nucleotide metabolism > purines > ribonucleotide (RN) anabolism > bifunctional 5-aminoimidazole-4-carboxamide RN transformylase and IMP cyclohydrolase (1):
- LOC102602993 (bifunctional purine biosynthesis protein PurH)
